A KEGG organism pathway
Organism: Amycolatopsis mediterranei S699 (Prokaryotes > Bacteria > Actinomycetota > Amycolatopsis)
Genes are placed on KEGG's reference pathway by orthology. The organism may not use every step.

[Reactions]
UDP-N-acetyl-alpha-D-glucosamine => UDP-3-O-(3-hydroxytetradecanoyl)-N-acetylglucosamine. (3R)-3-Hydroxytetradecanoyl-[acyl-carrier protein] + UDP-N-acetyl-alpha-D-glucosamine <=> Acyl-carrier protein + UDP-3-O-(3-hydroxytetradecanoyl)-N-acetylglucosamine (R04567, EC 2.3.1.129). Catalysed by UDP-N-acetylglucosamine acyltransferase: lpxA (AMES_0205).
Sedoheptulose 7-phosphate <=> D-glycero-beta-D-manno-Heptose 7-phosphate (R05645, EC 5.3.1.28). Catalysed by D-sedoheptulose 7-phosphate isomerase: gmhA (AMES_4222), gmhA (AMES_3752), gmhA (AMES_3754).
D-glycero-beta-D-manno-Heptose 7-phosphate => D-glycero-beta-D-manno-Heptose 1,7-bisphosphate. ATP + D-glycero-beta-D-manno-Heptose 7-phosphate <=> ADP + D-glycero-beta-D-manno-Heptose 1,7-bisphosphate (R05646, EC 2.7.1.167). Catalysed by D-beta-D-heptose 7-phosphate kinase / D-beta-D-heptose 1-phosphate adenosyltransferase: AMES_4221.
D-glycero-beta-D-manno-Heptose 1-phosphate => ADP-D-glycero-beta-D-manno-heptose. ATP + D-glycero-beta-D-manno-Heptose 1-phosphate <=> Diphosphate + ADP-D-glycero-beta-D-manno-heptose (R05644, EC 2.7.7.70). Catalysed by D-beta-D-heptose 7-phosphate kinase / D-beta-D-heptose 1-phosphate adenosyltransferase: AMES_4221.
Sedoheptulose 7-phosphate <=> D-glycero-alpha-D-manno-Heptose 7-phosphate (R09769, EC 5.3.1.28). Catalysed by D-sedoheptulose 7-phosphate isomerase: gmhA.

Name of this pathway: Lipopolysaccharide biosynthesis - Amycolatopsis mediterranei S699
KEGG pathway amm00540
Class: Metabolism > Glycan biosynthesis and metabolism
